sulfite oxidation IV

Organism: Cicer arietinum ICC4958
Source: Carietinum_icc4958Cyc enzyme list, placed on PMN pathways by enzyme name (computationally predicted pathway/genome database)

Reactions in order:
1. sulfite + dioxygen + H2O => hydrogen peroxide + sulfate (EC 1.8.3.1; SULFITE-OXIDASE-RXN)
   enzyme: sulfite oxidase, encoded by Ca_25077, Ca_04673

Genes (2): Ca_25077, Ca_04673

Identifier: PWY-5326
Pathway class: Sulfite Oxidation
Evidence in the reference record: computational

Summary (from the reference record of this pathway):
General background: Sulfite is generated endogenously by the metabolism of sulfur-containing amino acids such as methionine and cysteine. In addition, sulfite is formed from sulfur dioxide, an environmental pollutant, and is provided exogenously, either as a constituent of certain fruits, or as a preservative in dried fruits, vegetables and wine [PMID 8586770] [PMID 16407262]. Sulfite in excess will cause damage to the organism, by breaking disulfide bridges (sulfitolysis), forming metabolic inhibitors such as hydroxysulfonates and interfere with the availability of essential cations required for nutrition. About the pathway: Sulfite oxidation is different in plants and animals. In vertebrates the role of sulfite oxidation lays in the detoxification of sulfite derived from the decomposition of sulfur-containing amino acids. Plants assimilate sulfur by reducing sulfate via sulfite to sulfide to form cysteine. One major point is the different location of sulfite oxidase (SO). The enzyme is found in vertebrates in the mitochondria whereas the plant SO has been localized to the peroxisome [PMID 15653809]. Sulfite oxidation constitutes a converse pathway to sulfate assimilation which has been found in chloroplasts. Therefore, peroxisomal sulfite detoxification solves the problem of having two counteracting pathways in the same cell compartment [PMID 16307306]. In contrast to its animal counterpart SO lacks the heme domain, hence being the only known Mo enzyme that possesses no other redox-active centers [PMID 11598126]. It has been demonstrated that the reaction catalyzed by sulfite oxidase involves the conversion of molecular oxygen into hydrogen peroxide [PMID 16407262]. While sulfite produced during the process of sulfate assimilation is fast converted into sulfide, SO has been discussed to serve as 'safety valve' to detoxify increased levels of sulfite [PMID 16307306] which would be harmful to plants. Under such conditions (high sulfite concentration) the catalase in the peroxisomes is inhibited and excess hydrogen peroxide adds sulfite oxidizing capacities in a non-enzymatically way, hence both enzymatic and non-enzymatic steps are involved in the sulfite oxidation in plants [PMID 16407262].
